Pathway: Xylene degradation - Ralstonia syzygii subsp. celebesensis
KEGG pathway rsg00622
Organism: Ralstonia syzygii subsp. celebesensis (Prokaryotes > Bacteria > Betaproteobacteria > Ralstonia)
The steps and any description are KEGG's general ones. This genome's genes are matched to them by orthology.
Only part of this genome's gene assignments is listed here.
Class: Metabolism > Xenobiotics biodegradation and metabolism

Benzoate degradation, benzoate => catechol / methylbenzoate => methylcatechol (module M00551, complete in this genome):
Step 1: Benzoate => (1R,6S)-1,6-Dihydroxycyclohexa-2,4-diene-1-carboxylate. Benzoate + NADH + H+ + Oxygen <=> (1R,6S)-1,6-Dihydroxycyclohexa-2,4-diene-1-carboxylate + NAD+ (R05621, EC 1.14.12.10). Catalysed by benzoate/toluate 1,2-dioxygenase subunit alpha: benA (JK151_11730); benzoate/toluate 1,2-dioxygenase subunit beta: benB (JK151_11735); benzoate/toluate 1,2-dioxygenase reductase component: JK151_11740.
Step 2: (1R,6S)-1,6-Dihydroxycyclohexa-2,4-diene-1-carboxylate => Catechol. (1R,6S)-1,6-Dihydroxycyclohexa-2,4-diene-1-carboxylate + NAD+ <=> Catechol + NADH + CO2 + H+ (R00813, EC 1.3.1.25). Catalysed by dihydroxycyclohexadiene carboxylate dehydrogenase: JK151_11745.
Step 3: New starting compound: Toluate => cis-1,2-Dihydroxy-4-methylcyclohexa-3,5-diene-1-carboxylate. Toluate + Oxygen + NADH + H+ <=> cis-1,2-Dihydroxy-4-methylcyclohexa-3,5-diene-1-carboxylate + NAD+ (R05290, EC 1.14.12.-). Catalysed by benzoate/toluate 1,2-dioxygenase subunit alpha: benA; benzoate/toluate 1,2-dioxygenase subunit beta: benB; benzoate/toluate 1,2-dioxygenase reductase component: JK151_11740.
Step 4: cis-1,2-Dihydroxy-4-methylcyclohexa-3,5-diene-1-carboxylate => 4-Methylcatechol. cis-1,2-Dihydroxy-4-methylcyclohexa-3,5-diene-1-carboxylate + NAD+ <=> 4-Methylcatechol + CO2 + NADH + H+ (R05292, EC 1.3.1.67). Catalysed by dihydroxycyclohexadiene carboxylate dehydrogenase: JK151_11745.
Step 5: New starting compound: o-Toluate => 1,2-Dihydroxy-6-methylcyclohexa-3,5-dienecarboxylate. o-Toluate + Oxygen + NADH + H+ <=> 1,2-Dihydroxy-6-methylcyclohexa-3,5-dienecarboxylate + NAD+ (R05428, EC 1.14.12.-). Catalysed by benzoate/toluate 1,2-dioxygenase subunit alpha: benA; benzoate/toluate 1,2-dioxygenase subunit beta: benB; benzoate/toluate 1,2-dioxygenase reductase component: JK151_11740.
Step 6: 1,2-Dihydroxy-6-methylcyclohexa-3,5-dienecarboxylate => 2,3-Dihydroxytoluene. 1,2-Dihydroxy-6-methylcyclohexa-3,5-dienecarboxylate + NAD+ <=> 2,3-Dihydroxytoluene + NADH + CO2 + H+ (R05314, EC 1.3.1.68). Catalysed by dihydroxycyclohexadiene carboxylate dehydrogenase: JK151_11745.
Step 7: New starting compound: m-Methylbenzoate => 1,6-Dihydroxy-5-methylcyclohexa-2,4-dienecarboxylate. m-Methylbenzoate + NADH + Oxygen + H+ <=> 1,6-Dihydroxy-5-methylcyclohexa-2,4-dienecarboxylate + NAD+ (R05665, EC 1.14.12.-). Catalysed by benzoate/toluate 1,2-dioxygenase subunit alpha: benA; benzoate/toluate 1,2-dioxygenase subunit beta: benB; benzoate/toluate 1,2-dioxygenase reductase component: JK151_11740.
Step 8: 1,6-Dihydroxy-5-methylcyclohexa-2,4-dienecarboxylate => 2,3-Dihydroxytoluene. 1,6-Dihydroxy-5-methylcyclohexa-2,4-dienecarboxylate + NAD+ <=> 2,3-Dihydroxytoluene + CO2 + NADH + H+ (R05309, EC 1.3.1.-). Catalysed by dihydroxycyclohexadiene carboxylate dehydrogenase: JK151_11745.

Further reactions:
* 2-Hydroxy-5-methyl-cis,cis-muconate <=> 2-Oxo-5-methyl-cis-muconate (R05389, EC 5.3.2.6). Catalysed by 4-oxalocrotonate tautomerase: JK151_18075, JK151_22350.
* Toluate => cis-1,2-Dihydroxy-4-methylcyclohexa-3,5-diene-1-carboxylate. Toluate + Oxygen + NADPH + H+ <=> cis-1,2-Dihydroxy-4-methylcyclohexa-3,5-diene-1-carboxylate + NADP+ (R05291, EC 1.14.12.-). Catalysed by benzoate/toluate 1,2-dioxygenase subunit alpha: benA; benzoate/toluate 1,2-dioxygenase subunit beta: benB; benzoate/toluate 1,2-dioxygenase reductase component: JK151_11740.
* cis-1,2-Dihydroxy-4-methylcyclohexa-3,5-diene-1-carboxylate => 4-Methylcatechol. cis-1,2-Dihydroxy-4-methylcyclohexa-3,5-diene-1-carboxylate + NADP+ <=> 4-Methylcatechol + CO2 + NADPH + H+ (R05293, EC 1.3.1.67). Catalysed by dihydroxycyclohexadiene carboxylate dehydrogenase: JK151_11745.

Modules complete in this genome:
* Benzoate degradation, benzoate => catechol / methylbenzoate => methylcatechol (M00551)
